LPS core biosynthesis in Pseudosulfitobacter pseudonitzschiae

Class: Bacterial outer membrane biogenesis. Proteins placed by automatic annotation (unreviewed entries).

Member: lipid IVA 3-deoxy-D-manno-octulosonic acid transferase (EC 2.4.99.12). Genes: SUH3_10860 (A0A073J3S7), SUH3_03240 (A0A073J7Y5), waaA (SULPSESMR1_01892, A0A221K1D2), waaA (SULPSESMR1_02986, A0A221K4K1)
  lipid IVA (E. coli) + CMP-3-deoxy-beta-D-manno-octulosonate = alpha-Kdo-(2->6)-lipid IVA (E. coli) + CMP + H(+) [RHEA:28066]
